Pathway: Glycerolipid metabolism - Symbiopectobacterium purcellii
KEGG pathway sym00561
Organism: Symbiopectobacterium purcellii (Prokaryotes > Bacteria > Enterobacteria > Symbiopectobacterium)
Derived from the reference map by orthology, which does not show that the pathway is active here.
Class: Metabolism > Lipid metabolism

## Reactions
  sn-Glycerol 3-phosphate => 1-Acyl-sn-glycerol 3-phosphate. sn-Glycerol 3-phosphate + Acyl-CoA <=> 1-Acyl-sn-glycerol 3-phosphate + CoA (R00851, EC 2.3.1.15). Catalysed by glycerol-3-phosphate O-acyltransferase: plsB (K6K13_02190).
  1-Acyl-sn-glycerol 3-phosphate => Phosphatidate. Phosphatidate + CoA <=> 1-Acyl-sn-glycerol 3-phosphate + Acyl-CoA (R02241, EC 2.3.1.51). Catalysed by 1-acyl-sn-glycerol-3-phosphate acyltransferase: K6K13_01550.
  Glycerol => sn-Glycerol 3-phosphate. ATP + Glycerol <=> ADP + sn-Glycerol 3-phosphate (R00847, EC 2.7.1.30). Catalysed by glycerol kinase: glpK (K6K13_00780).
  Acyl phosphate + sn-Glycerol 3-phosphate => 1-Acyl-sn-glycerol 3-phosphate. Acyl phosphate + sn-Glycerol 3-phosphate <=> 1-Acyl-sn-glycerol 3-phosphate + Orthophosphate (R12241, EC 2.3.1.275). Catalysed by acyl phosphate:glycerol-3-phosphate acyltransferase: plsY (K6K13_17145).
  1,2-Diacyl-sn-glycerol => Phosphatidate. ATP + 1,2-Diacyl-sn-glycerol <=> ADP + Phosphatidate (R02240, EC 2.7.1.107). Catalysed by diacylglycerol kinase (ATP): K6K13_02195.
  Glycerone => Glycerone phosphate. Phosphoenolpyruvate + Glycerone <=> Pyruvate + Glycerone phosphate (R01012, EC 2.7.1.121). Catalysed by phosphoenolpyruvate---glycerone phosphotransferase subunit DhaK: dhaK (K6K13_18780); phosphoenolpyruvate---glycerone phosphotransferase subunit DhaL: dhaL (K6K13_18775); phosphoenolpyruvate---glycerone phosphotransferase subunit DhaM: dhaM (K6K13_18770).
  D-Glycerate => 2-Phospho-D-glycerate. D-Glycerate + ATP <=> 2-Phospho-D-glycerate + ADP (R08572, EC 2.7.1.165). Catalysed by glycerate 2-kinase: K6K13_17040.
  Glycerol <=> D-Glyceraldehyde. Glycerol + NADP+ <=> D-Glyceraldehyde + NADPH + H+ (R01041, EC 1.1.1.2). Catalysed by alcohol dehydrogenase (NADP+): K6K13_08755, K6K13_07000.
  Acyl-[acyl-carrier protein] => Acyl phosphate. Acyl-[acyl-carrier protein] + Orthophosphate <=> Acyl phosphate + Acyl-carrier protein (R12240, EC 2.3.1.274). Catalysed by phosphate acyltransferase: plsX (K6K13_12800).
